EMBL GEMs Enterococcus canis NBRC 100695: Valine, leucine, and isoleucine metabolism
Organism: Enterococcus canis NBRC 100695
4 reactions and 3 genes.
The model file names no subsystems; reactions are grouped by the subsystem or pathway that their identifiers have in BiGG, VMH, KEGG or MetaCyc, so a group may be only a fragment of its pathway.

reaction | equation | compartment | EC | gene rule | PMID
Isoleucine transaminase | 2-Oxoglutarate + L-Isoleucine <-> (S)-3-Methyl-2-oxopentanoate + L-Glutamate | cytosol | 2.6.1.42 | WP_067389926.1 | -
Leucine transaminase | 2-Oxoglutarate + L-Leucine <-> 4-Methyl-2-oxopentanoate + L-Glutamate | cytosol | 2.6.1.67 | WP_067389926.1 | -
Valine transaminase | 2-Oxoglutarate + L-Valine <-> 3-Methyl-2-oxobutanoate + L-Glutamate | cytosol | 2.6.1.6 | WP_067389926.1 | -
L-threonine deaminase | L-Threonine -> 2-Oxobutanoate + Ammonium | cytosol | 4.3.1.19 | WP_067392518.1 or WP_067392852.1 | -

Genes: WP_067389926.1, WP_067392518.1, WP_067392852.1